Lipoprotein biosynthesis (signal peptide cleavage) in Aureibaculum algae

Class: Protein modification. Proteins placed by automatic annotation (unreviewed entries).

Other members. Genes: lspA (FF125_01370, A0A5B7TPR6)
